Organism: Micromonospora viridifaciens. Proteins placed by automatic annotation (unreviewed entries).

Sub-pathway: (S)-tetrahydrodipicolinate from L-aspartate
Step 1 of 4: aspartate kinase (EC 2.7.2.4). Genes: GA0074695_0634 (A0A1C4ULV8)
  L-aspartate + ATP = 4-phospho-L-aspartate + ADP [RHEA:23776]
Step 2 of 4: aspartate-semialdehyde dehydrogenase (EC 1.2.1.11). Genes: asd (GA0074695_0635, A0A1C4UM31), asd (GA0074695_1503, A0A1C4VIC9)
  L-aspartate 4-semialdehyde + phosphate + NADP(+) = 4-phospho-L-aspartate + NADPH + H(+) [RHEA:24284]
Step 3 of 4: 4-hydroxy-tetrahydrodipicolinate synthase (EC 4.3.3.7). Genes: dapA (GA0074695_5478, A0A1C4ZEM5)
  L-aspartate 4-semialdehyde + pyruvate = (2S,4S)-4-hydroxy-2,3,4,5-tetrahydrodipicolinate + H2O + H(+) [RHEA:34171]
Step 4 of 4: 4-hydroxy-tetrahydrodipicolinate reductase (EC 1.17.1.8). Genes: dapB (GA0074695_5491, A0A1C4ZF41)
  (S)-2,3,4,5-tetrahydrodipicolinate + NADP(+) + H2O = (2S,4S)-4-hydroxy-2,3,4,5-tetrahydrodipicolinate + NADPH + H(+) [RHEA:35331]
  (S)-2,3,4,5-tetrahydrodipicolinate + NAD(+) + H2O = (2S,4S)-4-hydroxy-2,3,4,5-tetrahydrodipicolinate + NADH + H(+) [RHEA:35323]

Sub-pathway: L-lysine from DL-2,6-diaminopimelate
Step 1 of 1: diaminopimelate decarboxylase (EC 4.1.1.20). Genes: lysA (GA0074695_1381, A0A1C4VEN5)
  meso-2,6-diaminopimelate + H(+) = L-lysine + CO2 [RHEA:15101]

Sub-pathway: LL-2,6-diaminopimelate from (S)-tetrahydrodipicolinate (succinylase route)
Step 1 of 3: 2,3,4,5-tetrahydropyridine-2,6-dicarboxylate N-succinyltransferase (EC 2.3.1.117). Genes: dapD (GA0074695_1243, A0A1C4V8S8)
  (S)-2,3,4,5-tetrahydrodipicolinate + succinyl-CoA + H2O = (S)-2-succinylamino-6-oxoheptanedioate + CoA [RHEA:17325]
Step 3 of 3: succinyl-diaminopimelate desuccinylase (EC 3.5.1.18). Genes: GA0074695_2264 (A0A1C4WB64), GA0074695_3946 (A0A1C4Y851)
  N-succinyl-(2S,6S)-2,6-diaminopimelate + H2O = (2S,6S)-2,6-diaminopimelate + succinate [RHEA:22608]

Pathway: L-lysine biosynthesis via DAP pathway (amino-acid biosynthesis) in Micromonospora viridifaciens.
